Glyoxylate and dicarboxylate metabolism - Acetobacter ascendens
KEGG pathway aasc00630
Organism: Acetobacter ascendens (Prokaryotes > Bacteria > Alphaproteobacteria > Acetobacter)
The steps and any description are KEGG's general ones. This genome's genes are matched to them by orthology.
Class: Metabolism > Carbohydrate metabolism

## Reactions
* 2-Phosphoglycolate => Glycolate. 2-Phosphoglycolate + H2O <=> Glycolate + Orthophosphate (R01334, EC 3.1.3.18). Catalysed by phosphoglycolate phosphatase: A4S02_06290.
* Hydrogen peroxide => Oxygen. 2 Hydrogen peroxide <=> Oxygen + 2 H2O (R00009, EC 1.11.1.6). Catalysed by catalase: A4S02_04605.
* Glycine => L-Serine. 5,10-Methylenetetrahydrofolate + Glycine + H2O <=> Tetrahydrofolate + L-Serine (R00945, EC 2.1.2.1). Catalysed by glycine hydroxymethyltransferase: glyA (A4S02_07820).
* Hydroxypyruvate => D-Glycerate. D-Glycerate + NAD+ <=> Hydroxypyruvate + NADH + H+ (R01388, EC 1.1.1.81). Catalysed by glyoxylate/hydroxypyruvate reductase: A4S02_06145.
* Hydroxypyruvate => D-Glycerate. D-Glycerate + NADP+ <=> Hydroxypyruvate + NADPH + H+ (R01392, EC 1.1.1.79, 1.1.1.81). Catalysed by glyoxylate/hydroxypyruvate reductase: A4S02_06145.
* Glycine => Ammonia. Glycine + Tetrahydrofolate + NAD+ <=> 5,10-Methylenetetrahydrofolate + Ammonia + CO2 + NADH + H+ (R01221, EC 1.4.1.27). Catalysed by glycine cleavage system P protein (glycine dehydrogenase): A4S02_13735; dihydrolipoyl dehydrogenase: A4S02_01880, A4S02_04045; glycine cleavage system T protein (aminomethyltransferase): gcvT (A4S02_13725); glycine cleavage system H protein: A4S02_13730.
* Acetyl-CoA + Oxaloacetate <=> Citrate. Citrate + CoA <=> Acetyl-CoA + H2O + Oxaloacetate (R00351, EC 2.3.3.1, 2.3.3.5). Catalysed by citrate synthase: A4S02_03295; 2-methylcitrate synthase: A4S02_10360.
* Citrate <=> cis-Aconitate. Citrate <=> cis-Aconitate + H2O (R01325, EC 4.2.1.3). Catalysed by aconitate hydratase: A4S02_13295.
* cis-Aconitate <=> Isocitrate. Isocitrate <=> cis-Aconitate + H2O (R01900, EC 4.2.1.3). Catalysed by aconitate hydratase: A4S02_13295.
* Formate <=> CO2. Formate + NAD+ <=> H+ + CO2 + NADH (R00519, EC 1.17.1.9). Catalysed by formate dehydrogenase major subunit: A4S02_05545; formate dehydrogenase iron-sulfur subunit: A4S02_05540; formate dehydrogenase subunit gamma: A4S02_05535.
* Glycolaldehyde <=> Glycolate. Glycolaldehyde + NAD+ + H2O <=> Glycolate + NADH + H+ (R01333, EC 1.2.1.21). Catalysed by lactaldehyde dehydrogenase / glycolaldehyde dehydrogenase: A4S02_09825.
* Glycolate <=> Glyoxylate. Glycolate + NADP+ <=> Glyoxylate + NADPH + H+ (R00465, EC 1.1.1.79). Catalysed by glyoxylate/hydroxypyruvate reductase: A4S02_06145.
* L-Glutamate => L-Glutamine. ATP + L-Glutamate + Ammonia <=> ADP + Orthophosphate + L-Glutamine (R00253, EC 6.3.1.2). Catalysed by glutamine synthetase: A4S02_01145.
* D-Glycerate => 2-Phospho-D-glycerate. D-Glycerate + ATP <=> 2-Phospho-D-glycerate + ADP (R08572, EC 2.7.1.165). Catalysed by glycerate 2-kinase: A4S02_12625.
* Acetate => Acetyl-CoA. ATP + Acetate + CoA <=> AMP + Diphosphate + Acetyl-CoA (R00235, EC 6.2.1.1). Catalysed by acetyl-CoA synthetase: A4S02_01585, A4S02_10350.
* N-Formylderivatives => Formate. 10-Formyltetrahydrofolate + H2O <=> Formate + Tetrahydrofolate (R00944, EC 3.5.1.10). Catalysed by formyltetrahydrofolate deformylase: A4S02_00835, A4S02_08575.

## Modules complete in this genome
* Glycine cleavage system (M00621)
